Extension of Telomeres

Organism: Xenopus tropicalis
Source: Reactome R-XTR-180786

Inferred computationally, by protein orthology, from the curated human pathway; names of forms and residue numbers follow that pathway's proteins.

Evidence (PubMed): 15189140

Part of: Telomere Maintenance
Sub-pathways:
- Telomere Extension By Telomerase

Members (sub-pathways included) (17): acd, ankrd28, ccna1, ccna2, cdk2, dkc1, gar1, nhp2, nop10, pot1, ppp6c, ppp6r3, shq1, terf1, terf2ip, tert, tinf2